A KEGG organism pathway
Organism: Paramixta manurensis (Prokaryotes > Bacteria > Enterobacteria > Paramixta)
The steps and any description are KEGG's general ones. This genome's genes are matched to them by orthology.

Reactions
* Propenoyl-CoA <=> 3-Hydroxypropionyl-CoA. 3-Hydroxypropionyl-CoA <=> Propenoyl-CoA + H2O (R03045, EC 4.2.1.17). Catalysed by 3-hydroxyacyl-CoA dehydrogenase / enoyl-CoA hydratase / 3-hydroxybutyryl-CoA epimerase: PMPD1_3059; 3-hydroxyacyl-CoA dehydrogenase / enoyl-CoA hydratase / 3-hydroxybutyryl-CoA epimerase / enoyl-CoA isomerase: PMPD1_4214.
* (Z)-But-2-ene-1,2,3-tricarboxylate <=> (2S,3R)-3-Hydroxybutane-1,2,3-tricarboxylate. (2S,3R)-3-Hydroxybutane-1,2,3-tricarboxylate <=> (Z)-But-2-ene-1,2,3-tricarboxylate + H2O (R04425, EC 4.2.1.99). Catalysed by aconitate hydratase 2 / 2-methylisocitrate dehydratase: PMPD1_0906; aconitate hydratase A / 2-methylisocitrate dehydratase: PMPD1_2335.
* (2S,3R)-3-Hydroxybutane-1,2,3-tricarboxylate <=> Succinate. (2S,3R)-3-Hydroxybutane-1,2,3-tricarboxylate <=> Pyruvate + Succinate (R00409, EC 4.1.3.30). Catalysed by isocitrate/methylisocitrate lyase: PMPD1_4049.
* Propanoyl-CoA <=> Propionyladenylate. Propionyladenylate + CoA <=> AMP + Propanoyl-CoA (R00926, EC 6.2.1.1). Catalysed by acetyl-CoA synthetase: PMPD1_3981.
* Propionyladenylate <=> Propanoate. ATP + Propanoate <=> Diphosphate + Propionyladenylate (R01354, EC 6.2.1.1). Catalysed by acetyl-CoA synthetase: PMPD1_3981.
* Propanoyl phosphate <=> Propanoyl-CoA. Propanoyl-CoA + Orthophosphate <=> Propanoyl phosphate + CoA (R00921, EC 2.3.1.8). Catalysed by phosphate acetyltransferase: PMPD1_3008.
* 2-Oxobutanoate <=> Propanoyl-CoA. 2-Oxobutanoate + CoA <=> Propanoyl-CoA + Formate (R06987, EC 2.3.1.54). Catalysed by formate C-acetyltransferase: PMPD1_1650.
* Enzyme N6-(dihydrolipoyl)lysine => Enzyme N6-(lipoyl)lysine. Enzyme N6-(dihydrolipoyl)lysine + NAD+ <=> Enzyme N6-(lipoyl)lysine + NADH + H+ (R07618, EC 1.8.1.4). Catalysed by dihydrolipoyl dehydrogenase: PMPD1_0891.
* Propanoate <=> Propanoyl-CoA. Acetyl-CoA + Propanoate <=> Acetate + Propanoyl-CoA (R00928, EC 2.8.3.1). Catalysed by propionate CoA-transferase: PMPD1_2589.
* Propanoate <=> Propanoyl phosphate. ATP + Propanoate <=> ADP + Propanoyl phosphate (R01353, EC 2.7.2.1). Catalysed by acetate kinase: PMPD1_3007.
* Propenoyl-CoA => Propanoyl-CoA. Propanoyl-CoA + NADP+ <=> Propenoyl-CoA + NADPH + H+ (R00919, EC 1.3.1.-). Catalysed by acrylyl-CoA reductase (NADPH): PMPD1_0448.
* beta-Alanine <=> 3-Oxopropanoate. beta-Alanine + 2-Oxoglutarate <=> 3-Oxopropanoate + L-Glutamate (R00908, EC 2.6.1.19). Catalysed by 4-aminobutyrate aminotransferase / (S)-3-amino-2-methylpropionate transaminase / 5-aminovalerate transaminase: PMPD1_2812.
* Acetyl-CoA => Malonyl-CoA. ATP + Acetyl-CoA + HCO3- <=> ADP + Orthophosphate + Malonyl-CoA (R00742, EC 6.4.1.2). Catalysed by acetyl-CoA carboxylase, biotin carboxylase subunit: PMPD1_0443; acetyl-CoA carboxylase carboxyl transferase subunit alpha: PMPD1_0961; acetyl-CoA carboxylase carboxyl transferase subunit beta: PMPD1_3028; acetyl-CoA carboxylase biotin carboxyl carrier protein: PMPD1_0444.
* Succinate <=> Succinyl-CoA. ATP + Succinate + CoA <=> ADP + Orthophosphate + Succinyl-CoA (R00405, EC 6.2.1.5). Catalysed by succinyl-CoA synthetase alpha subunit: PMPD1_1456; succinyl-CoA synthetase beta subunit: PMPD1_1455.
* Glycerone phosphate => Methylglyoxal. Glycerone phosphate <=> Methylglyoxal + Orthophosphate (R01016, EC 4.2.3.3). Catalysed by methylglyoxal synthase: PMPD1_1699.
* Methylglyoxal => Hydroxyacetone. Methylglyoxal + NADPH + H+ <=> Hydroxyacetone + NADP+ (R02528, EC 1.1.1.-). Catalysed by NADP-dependent alcohol dehydrogenase: PMPD1_3784.
* Hydroxyacetone => Propane-1,2-diol. Propane-1,2-diol + NAD+ <=> Hydroxyacetone + NADH + H+ (R10717, EC 1.1.1.6). Catalysed by glycerol dehydrogenase: PMPD1_0578.
* (S)-Lactaldehyde <=> Methylglyoxal. (S)-Lactaldehyde + NAD+ <=> Methylglyoxal + NADH + H+ (R10715, EC 1.1.1.6). Catalysed by glycerol dehydrogenase: PMPD1_0578.
* (S)-Lactate <=> Lactoyl-CoA. Lactoyl-CoA + Propanoate <=> (S)-Lactate + Propanoyl-CoA (R01449, EC 2.8.3.1). Catalysed by propionate CoA-transferase: PMPD1_2589.

This pathway is Propanoate metabolism - Paramixta manurensis.
KEGG pathway pmak00640
Class: Metabolism > Carbohydrate metabolism
